Organism: Streptococcus henryi. Proteins placed by automatic annotation (unreviewed entries).

Sub-pathway: L-serine from 3-phospho-D-glycerate
Step 1 of 3: phosphoglycerate dehydrogenase (EC 1.1.1.95); 2-oxoglutarate reductase (EC 1.1.1.399). Genes: SAMN02910293_01385 (A0A1G6C3Z1)
  (2R)-3-phosphoglycerate + NAD(+) = 3-phosphooxypyruvate + NADH + H(+) [RHEA:12641]
  (R)-2-hydroxyglutarate + NAD(+) = 2-oxoglutarate + NADH + H(+) [RHEA:49612]
Step 2 of 3: phosphoserine transaminase (EC 2.6.1.52). Genes: serC (SAMN02910293_01387, A0A1G6C3Y6)
  O-phospho-L-serine + 2-oxoglutarate = 3-phosphooxypyruvate + L-glutamate [RHEA:14329]
  4-(phosphooxy)-L-threonine + 2-oxoglutarate = (R)-3-hydroxy-2-oxo-4-phosphooxybutanoate + L-glutamate [RHEA:16573]
Step 3 of 3: phosphoserine phosphatase (EC 3.1.3.3). Genes: SAMN02910293_00930 (A0A1G6BDE8)
  O-phospho-D-serine + H2O = D-serine + phosphate [RHEA:24873]
  O-phospho-L-serine + H2O = L-serine + phosphate [RHEA:21208]

Pathway: L-serine biosynthesis (amino-acid biosynthesis) in Streptococcus henryi.
